One subsystem of MERGEMODELS (hanpo-GEM), a genome-scale metabolic model of Ogataea polymorpha: 56 reactions and 30 genes.

1. ATPase, cytosolic, EC 3.6.1.5, 3.6.3.6
   ATP [cytoplasm] + H2O [cytoplasm] => ADP [cytoplasm] + H+ [extracellular] + phosphate [cytoplasm]
   Genes: Hanpo2_39142
   Note: Included by getModelFromHomology

2. carbamoyl-phosphate synthase (glutamine-hydrolysing), EC 2.1.3.2, 6.3.5.5
   2 ATP + bicarbonate + H2O + L-glutamine => 2 ADP + carbamoyl phosphate + 2 H+ + L-glutamate + phosphate  (cytoplasm)
   Genes: Hanpo2_102168 or Hanpo2_15212 or (Hanpo2_96081 and Hanpo2_15212) or (Hanpo2_96081 and Hanpo2_102168) or Hanpo2_96081
   Note: Included by getModelFromHomology

3. aspartate carbamoyltransferase, EC 2.1.3.2, 6.3.5.5
   carbamoyl phosphate + L-aspartate => H+ + N-carbamoyl-L-aspartate + phosphate  (cytoplasm)
   Genes: Hanpo2_102168 or Hanpo2_15212 or Hanpo2_96081
   Note: Included by getModelFromHomology

4. dihydroorotase, EC 3.5.2.3
   (S)-dihydroorotate + H2O <=> H+ + N-carbamoyl-L-aspartate  (cytoplasm)
   Genes: Hanpo2_87999
   Note: Included by getModelFromHomology

5. cytidine deaminase, EC 3.5.4.5
   cytidine + H+ + H2O => ammonium + uridine  (cytoplasm)
   Genes: Hanpo2_101019
   Note: Included by getModelFromHomology

6. uridine kinase (ATP:uridine), EC 2.7.1.48
   ATP + uridine => ADP + H+ + UMP  (cytoplasm)
   Genes: Hanpo2_81636
   Note: Included by getModelFromHomology

7. UMP kinase, EC 2.7.4.14
   ATP + UMP => ADP + UDP  (cytoplasm)
   Genes: Hanpo2_16560
   Note: Included by getModelFromHomology

8. uridine kinase (GTP:uridine), EC 2.7.1.48
   GTP + uridine => GDP + H+ + UMP  (cytoplasm)
   Genes: Hanpo2_81636
   Note: Included by getModelFromHomology

9. uridine hydrolase, EC 3.2.2.3
   H2O + uridine => D-ribose + uracil  (cytoplasm)
   Genes: Hanpo2_95162
   Note: Included by getModelFromHomology

10. uracil phosphoribosyltransferase, EC 2.4.2.9
   PRPP + uracil => diphosphate + UMP  (cytoplasm)
   Genes: Hanpo2_74751
   Note: Included by getModelFromHomology

11. cytidine kinase (GTP), EC 2.7.1.48
   cytidine + GTP => CMP + GDP + H+  (cytoplasm)
   Genes: Hanpo2_81636
   Note: Included by getModelFromHomology

12. cytosine deaminase, EC 3.5.4.1
   cytosine + H+ + H2O => ammonium + uracil  (cytoplasm)
   Genes: Hanpo2_9954
   Note: Included by getModelFromHomology

13. dCMP deaminase, EC 3.5.4.12
   dCMP + H+ + H2O <=> ammonium + dUMP  (cytoplasm)
   Genes: Hanpo2_87893
   Note: Included by getModelFromHomology

14. thymidylate synthase, EC 2.1.1.45
   5,10-methylenetetrahydrofolate + dUMP => dihydrofolic acid + dTMP  (cytoplasm)
   Genes: Hanpo2_92172
   Note: Included by getModelFromHomology

15. dTMP kinase, EC 2.7.4.9
   ATP + dTMP => ADP + dTDP  (cytoplasm)
   Genes: Hanpo2_98412
   Note: Included by getModelFromHomology

16. nucleoside diphosphate kinase, EC 2.7.4.6
   ATP + dTDP => ADP + dTTP  (cytoplasm)
   Genes: Hanpo2_16755
   Note: Included by getModelFromHomology

17. uridylate kinase (dUMP), EC 2.7.4.14
   ATP + dUMP => ADP + dUDP  (cytoplasm)
   Genes: Hanpo2_16560
   Note: Included by getModelFromHomology

18. nucleoside diphosphate kinase, EC 2.7.4.6
   ATP + dUDP <=> ADP + dUTP  (cytoplasm)
   Genes: Hanpo2_16755
   Note: Included by getModelFromHomology

19. dUTP diphosphatase, EC 3.6.1.23
   dUTP + H2O => diphosphate + dUMP + H+  (cytoplasm)
   Genes: Hanpo2_82677 or Hanpo2_76435
   Note: Included by getModelFromHomology

20. deoxycytidine deaminase, EC 3.5.4.5
   deoxycytidine + H+ + H2O => 2'-deoxyuridine + ammonium  (cytoplasm)
   Genes: Hanpo2_101019
   Note: Included by getModelFromHomology

21. L-allo-threonine dehydrogenase, EC 1.1.1.381
   L-allothreonine + NADP(+) <=> H+ + L-2-amino-3-oxobutanoate + NADPH  (cytoplasm)
   Genes: Hanpo2_16782
   Note: Included by getModelFromHomology

22. L-serine dehydrogenase, EC 1.1.1.381
   L-serine + NADP(+) => H+ + L-alpha-formylglycine + NADPH  (cytoplasm)
   Genes: Hanpo2_16782
   Note: Included by getModelFromHomology

23. nucleoside diphosphatase, EC 3.6.1.5
   ADP + H2O => AMP + H+ + phosphate  (cytoplasm)
   Genes: Hanpo2_39142
   Note: Included by getModelFromHomology

24. nucleoside diphosphatase, EC 3.6.1.5
   GDP + H2O => GMP + H+ + phosphate  (cytoplasm)
   Genes: Hanpo2_39142
   Note: Included by getModelFromHomology

25. nucleoside diphosphatase, EC 3.6.1.5
   H2O + UDP => H+ + phosphate + UMP  (cytoplasm)
   Genes: Hanpo2_39142
   Note: Included by getModelFromHomology

26. nucleoside diphosphate kinase, EC 2.7.4.6
   ATP + GDP => ADP + GTP  (cytoplasm)
   Genes: Hanpo2_16755
   Note: Included by getModelFromHomology

27. nucleoside diphosphate kinase, EC 2.7.4.6
   ATP + dIDP <=> ADP + dITP  (cytoplasm)
   Genes: Hanpo2_16755
   Note: Included by getModelFromHomology

28. nucleoside triphosphatase, EC 3.6.1.5
   GTP + H2O => GDP + H+ + phosphate  (cytoplasm)
   Genes: Hanpo2_16286 or Hanpo2_15744 or Hanpo2_16429 or Hanpo2_22788 or Hanpo2_39142
   Note: Included by getModelFromHomology

29. nucleoside-diphosphate kinase (ATP:UDP), EC 2.7.4.6
   ATP + UDP => ADP + UTP  (cytoplasm)
   Genes: Hanpo2_16755
   Note: Included by getModelFromHomology

30. CTP synthase (glutamine), EC 6.3.4.2
   ATP + H2O + L-glutamine + UTP => ADP + CTP + 2 H+ + L-glutamate + phosphate  (cytoplasm)
   Genes: Hanpo2_15665 or Hanpo2_15665
   Note: Included by getModelFromHomology

31. nucleoside triphosphatase, EC 3.6.1.5
   CTP + H2O => CDP + H+ + phosphate  (cytoplasm)
   Genes: Hanpo2_39142
   Note: Included by getModelFromHomology

32. nucleoside diphosphatase, EC 3.6.1.5
   CDP + H2O => CMP + H+ + phosphate  (cytoplasm)
   Genes: Hanpo2_39142
   Note: Included by getModelFromHomology

33. nucleoside diphosphate kinase, EC 2.7.4.6
   ATP + CDP => ADP + CTP  (cytoplasm)
   Genes: Hanpo2_16755
   Note: Included by getModelFromHomology

34. ribonucleotide reductase, EC 1.17.4.1
   CDP + TRX1 => dCDP + H2O + TRX1 disulphide  (cytoplasm)
   Genes: Hanpo2_16176 or Hanpo2_75480 or Hanpo2_16630 or Hanpo2_16176 or Hanpo2_75480 or Hanpo2_16630
   Note: Included by getModelFromHomology

35. nucleoside diphosphate kinase, EC 2.7.4.6
   ATP + dCDP => ADP + dCTP  (cytoplasm)
   Genes: Hanpo2_16755
   Note: Included by getModelFromHomology

36. dCTP deaminase, EC 3.5.4.12
   dCTP + H+ + H2O => ammonium + dUTP  (cytoplasm)
   Genes: Hanpo2_87893
   Note: Included by getModelFromHomology

37. CTP synthase (NH3), EC 6.3.4.2
   ammonium + ATP + UTP => ADP + CTP + 2 H+ + phosphate  (cytoplasm)
   Genes: Hanpo2_15665 or Hanpo2_15665
   Note: Included by getModelFromHomology

38. nucleoside triphosphatase, EC 3.6.1.5
   H2O + UTP => H+ + phosphate + UDP  (cytoplasm)
   Genes: Hanpo2_39142
   Note: Included by getModelFromHomology

39. orotate phosphoribosyltransferase, EC 2.4.2.10
   diphosphate + orotidine 5'-(dihydrogen phosphate) <=> orotate + PRPP  (cytoplasm)
   Genes: Hanpo2_12267 or Hanpo2_12267
   Note: Included by getModelFromHomology

40. orotidine-5'-phosphate decarboxylase, EC 4.1.1.23
   H+ + orotidine 5'-(dihydrogen phosphate) => CO2 + UMP  (cytoplasm)
   Genes: Hanpo2_17222
   Note: Included by getModelFromHomology

41. purine-nucleoside phosphorylase, EC 2.4.2.1, 2.4.2.28, 3.2.2.3
   nicotinamide ribose + phosphate => alpha-D-ribose 1-phosphate(2-) + H+ + nicotinamide  (cytoplasm)
   Genes: Hanpo2_95162 and Hanpo2_15059 and Hanpo2_76560
   Note: Included by getModelFromHomology

42. guanosine phosphorylase, EC 2.4.2.1
   guanosine + phosphate <=> alpha-D-ribose 1-phosphate(2-) + guanine  (cytoplasm)
   Genes: Hanpo2_76560
   Note: Included by getModelFromHomology

43. inosine phosphorylase, EC 2.4.2.1
   inosine + phosphate <=> alpha-D-ribose 1-phosphate(2-) + hypoxanthine  (cytoplasm)
   Genes: Hanpo2_76560
   Note: Included by getModelFromHomology

44. guanosine phosphorylase, EC 2.4.2.1
   guanosine + phosphate <=> alpha-D-ribose 1-phosphate(2-) + guanine  (mitochondrion)
   Genes: Hanpo2_76560
   Note: Included by getModelFromHomology

45. ribonucleotide reductase, EC 1.17.4.1
   ADP + TRX1 => dADP + H2O + TRX1 disulphide  (cytoplasm)
   Genes: Hanpo2_16176 or Hanpo2_75480 or Hanpo2_16630 or Hanpo2_16176 or Hanpo2_75480 or Hanpo2_16630
   Note: Included by getModelFromHomology

46. nucleoside diphosphate kinase, EC 2.7.4.6
   ATP + dADP => ADP + dATP  (cytoplasm)
   Genes: Hanpo2_16755
   Note: Included by getModelFromHomology

47. ribonucleotide reductase, EC 1.17.4.1
   ADP + TRX1 => dADP + H2O + TRX1 disulphide  (nucleus)
   Genes: Hanpo2_16176 or Hanpo2_75480 or Hanpo2_16630 or Hanpo2_16176 or Hanpo2_75480 or Hanpo2_16630
   Note: Included by getModelFromHomology

48. ribonucleotide reductase, EC 1.17.4.1
   CDP + TRX1 => dCDP + H2O + TRX1 disulphide  (nucleus)
   Genes: Hanpo2_16176 or Hanpo2_75480 or Hanpo2_16630 or Hanpo2_16176 or Hanpo2_75480 or Hanpo2_16630
   Note: Included by getModelFromHomology

49. ribonucleotide reductase, EC 1.17.4.1
   GDP + TRX1 => dGDP + H2O + TRX1 disulphide  (cytoplasm)
   Genes: Hanpo2_16176 or Hanpo2_75480 or Hanpo2_16630 or Hanpo2_16176 or Hanpo2_75480 or Hanpo2_16630
   Note: Included by getModelFromHomology

50. nucleoside diphosphate kinase, EC 2.7.4.6
   ATP + dGDP => ADP + dGTP  (cytoplasm)
   Genes: Hanpo2_16755
   Note: Included by getModelFromHomology

51. ribonucleotide reductase, EC 1.17.4.1
   GDP + TRX1 => dGDP + H2O + TRX1 disulphide  (nucleus)
   Genes: Hanpo2_16176 or Hanpo2_75480 or Hanpo2_16630 or Hanpo2_16176 or Hanpo2_75480 or Hanpo2_16630
   Note: Included by getModelFromHomology

52. UMP kinase, EC 2.7.4.14
   ATP + UMP => ADP + UDP  (nucleus)
   Genes: Hanpo2_16560
   Note: Included by getModelFromHomology

53. uridylate kinase (dUMP), EC 2.7.4.14
   ATP + dUMP => ADP + dUDP  (nucleus)
   Genes: Hanpo2_16560
   Note: Included by getModelFromHomology

54. nucleoside diphosphatase, EC 3.6.1.5
   H2O + IDP => H+ + IMP + phosphate  (cytoplasm)
   Genes: Hanpo2_39142
   Note: Included by getModelFromHomology

55. nucleoside diphosphate kinase, EC 2.7.4.6
   ATP + IDP => ADP + ITP  (cytoplasm)
   Genes: Hanpo2_16755
   Note: Included by getModelFromHomology

56. nucleoside triphosphatase, EC 3.6.1.5
   H2O + ITP => H+ + IDP + phosphate  (cytoplasm)
   Genes: Hanpo2_39142
   Note: Included by getModelFromHomology

Genes: Hanpo2_102168, Hanpo2_15212, Hanpo2_96081, Hanpo2_39142, Hanpo2_15665, Hanpo2_101019, Hanpo2_81636, Hanpo2_9954, Hanpo2_87893, Hanpo2_87999, Hanpo2_98412, Hanpo2_82677, Hanpo2_76435, Hanpo2_16782, Hanpo2_16755, Hanpo2_16286, Hanpo2_15744, Hanpo2_16429, Hanpo2_22788, Hanpo2_12267, Hanpo2_17222, Hanpo2_95162, Hanpo2_15059, Hanpo2_76560, Hanpo2_16176, Hanpo2_75480, Hanpo2_16630, Hanpo2_92172, Hanpo2_16560, Hanpo2_74751

Subsystem: Pyrimidine metabolism